Glycerolipid metabolism - Tepidibacter hydrothermalis
KEGG pathway thyr00561
Organism: Tepidibacter hydrothermalis (Prokaryotes > Bacteria > Clostridia > Tepidibacter)
Projected from a reference pathway through KEGG orthologs, so not all of it need apply to this organism.
Class: Metabolism > Lipid metabolism

## Acylglycerol degradation (module M00098, partly present)
Step 1: Triacylglycerol => 1,2-Diacyl-sn-glycerol. Triacylglycerol + H2O <=> 1,2-Diacyl-sn-glycerol + Fatty acid (R02250, EC 3.1.1.3). Catalysed by triacylglycerol lipase: P4S50_00465.
Step 2: 1,2-Diacyl-sn-glycerol => 1-Acylglycerol. 1,2-Diacyl-sn-glycerol + H2O <=> 1-Acylglycerol + Fatty acid (R02687, EC 3.1.1.3). Catalysed by triacylglycerol lipase: P4S50_00465.
Step 3: 1-Acylglycerol => Glycerol. Reaction R01351. No gene is listed for this step.

## Further reactions
1-Acyl-sn-glycerol 3-phosphate => Phosphatidate. Phosphatidate + CoA <=> 1-Acyl-sn-glycerol 3-phosphate + Acyl-CoA (R02241, EC 2.3.1.51). Catalysed by 1-acyl-sn-glycerol-3-phosphate acyltransferase: P4S50_08655, P4S50_09350.
Glycerol => sn-Glycerol 3-phosphate. ATP + Glycerol <=> ADP + sn-Glycerol 3-phosphate (R00847, EC 2.7.1.30). Catalysed by glycerol kinase: glpK (P4S50_16715).
Acyl phosphate + sn-Glycerol 3-phosphate => 1-Acyl-sn-glycerol 3-phosphate. Acyl phosphate + sn-Glycerol 3-phosphate <=> 1-Acyl-sn-glycerol 3-phosphate + Orthophosphate (R12241, EC 2.3.1.275). Catalysed by acyl phosphate:glycerol-3-phosphate acyltransferase: plsY (P4S50_12135).
1,2-Diacyl-sn-glycerol => Phosphatidate. ATP + 1,2-Diacyl-sn-glycerol <=> ADP + Phosphatidate (R02240, EC 2.7.1.107). Catalysed by diacylglycerol kinase (ATP): P4S50_05910.
1,2-Diacyl-sn-glycerol => 3-D-Glucosyl-1,2-diacylglycerol. UDP-glucose + 1,2-Diacyl-sn-glycerol <=> UDP + 3-D-Glucosyl-1,2-diacylglycerol (R02689, EC 2.4.1.315). Catalysed by processive 1,2-diacylglycerol beta-glucosyltransferase: P4S50_18595.
3-D-Glucosyl-1,2-diacylglycerol => Diglucosyldiacylglycerol. 3-D-Glucosyl-1,2-diacylglycerol + UDP-glucose <=> Diglucosyldiacylglycerol + UDP (R04377, EC 2.4.1.315). Catalysed by processive 1,2-diacylglycerol beta-glucosyltransferase: P4S50_18595.
Diglucosyldiacylglycerol => Glycerophosphoglycoglycerolipid. Phosphatidylglycerol + Diglucosyldiacylglycerol <=> 1,2-Diacyl-sn-glycerol + Glycerophosphoglycoglycerolipid (R05081, EC 2.7.8.20). Catalysed by lipoteichoic acid synthase: P4S50_05425.
alpha-Kojibiosyldiacylglycerol => Glycerophosphoglycoglycerolipid. Phosphatidylglycerol + alpha-Kojibiosyldiacylglycerol <=> 1,2-Diacyl-sn-glycerol + Glycerophosphoglycoglycerolipid (R10849, EC 2.7.8.20). Catalysed by lipoteichoic acid synthase: P4S50_05425.
Glycerone => Glycerone phosphate. Phosphoenolpyruvate + Glycerone <=> Pyruvate + Glycerone phosphate (R01012, EC 2.7.1.121). Catalysed by phosphoenolpyruvate---glycerone phosphotransferase subunit DhaK: dhaK (P4S50_11090); phosphoenolpyruvate---glycerone phosphotransferase subunit DhaL: dhaL (P4S50_11085); phosphoenolpyruvate---glycerone phosphotransferase subunit DhaM: dhaM (P4S50_11080).
Glycerol => 3-Hydroxypropanal. Glycerol <=> 3-Hydroxypropanal + H2O (R01047, EC 4.2.1.30). Catalysed by glycerol dehydratase large subunit: P4S50_02370; glycerol dehydratase medium subunit: P4S50_02375; glycerol dehydratase small subunit: P4S50_02380.
3-Hydroxypropanal => Propane-1,3-diol. Propane-1,3-diol + NAD+ <=> 3-Hydroxypropanal + NADH + H+ (R03119, EC 1.1.1.202). Catalysed by 1,3-propanediol dehydrogenase: dhaT (P4S50_02400).
Acyl-[acyl-carrier protein] => Acyl phosphate. Acyl-[acyl-carrier protein] + Orthophosphate <=> Acyl phosphate + Acyl-carrier protein (R12240, EC 2.3.1.274). Catalysed by phosphate acyltransferase: plsX (P4S50_11810).
